Amino acid metabolism > degradation > lysine
Capsicum annuum, MapMan bin assignment (PLAZA 5.0)

Identifier: 4.2.4
Parent bin: Amino acid metabolism > degradation
Child terms with annotated genes: Amino acid metabolism > degradation > lysine > bifunctional lysine ketoglutarate reductase and saccharopine dehydrogenase (2); Amino acid metabolism > degradation > lysine > piperideine-6-carboxylate dehydrogenase (1); Amino acid metabolism > degradation > lysine > D-2-hydroxyglutarate synthase (2); Amino acid metabolism > degradation > lysine > D-2-hydroxyglutarate dehydrogenase (1)

Amino acid metabolism > degradation > lysine > bifunctional lysine ketoglutarate reductase and saccharopine dehydrogenase (2):
CAN.G86.10, CAN.G86.12

Amino acid metabolism > degradation > lysine > piperideine-6-carboxylate dehydrogenase (1):
CAN.G862.50

Amino acid metabolism > degradation > lysine > D-2-hydroxyglutarate synthase (2):
CAN.G279.12, CAN.G683.6

Amino acid metabolism > degradation > lysine > D-2-hydroxyglutarate dehydrogenase (1):
- CAN.G408.3
